Galactose metabolism in Agromyces kandeliae

Class: Carbohydrate metabolism. Proteins placed by automatic annotation (unreviewed entries).

Member: galactokinase (EC 2.7.1.6). Genes: galK (GJR97_10680, A0A6L5R2F5)
  alpha-D-galactose + ATP = alpha-D-galactose 1-phosphate + ADP + H(+) [RHEA:13553]
Member: UDP-glucose--hexose-1-phosphate uridylyltransferase (EC 2.7.7.12). Genes: galT (GJR97_10675, A0A6L5R487)
  alpha-D-galactose 1-phosphate + UDP-alpha-D-glucose = alpha-D-glucose 1-phosphate + UDP-alpha-D-galactose [RHEA:13989]
Member: UDP-glucose 4-epimerase (EC 5.1.3.2). Genes: galE (GJR97_03990, A0A6L5QYZ8)
  UDP-alpha-D-glucose = UDP-alpha-D-galactose [RHEA:22168]
